# Nutrient uptake > metal homeostasis > copper > uptake transport > copper transporter (COPT)

Organism: Spirodela polyrhiza
Source: MapMan bin assignment (PLAZA 5.0)

Genes assigned to this bin (6):
Spipo0G0030200, Spipo29G0027200, Spipo23G0010100, Spipo29G0027300, Spipo23G0010200, Spipo20G0009800

Identifier: 25.4.3.2.1
Parent bin: Nutrient uptake > metal homeostasis > copper > uptake transport
